Pathway: Sulfur metabolism - Staphylococcus kloosii
KEGG pathway skl00920
Organism: Staphylococcus kloosii (Prokaryotes > Bacteria > Bacilli > Staphylococcus)
Derived from the reference map by orthology, which does not show that the pathway is active here.
Class: Metabolism > Energy metabolism

Sulfur is an essential element for life and the metabolism of organic sulfur compounds plays an important role in the global sulfur cycle. Sulfur occurs in various oxidation states ranging from +6 in sulfate to -2 in sulfide (H2S). Sulfate reduction can occur in both an energy consuming assimilatory pathway and an energy producing dissimilatory pathway. The assimilatory pathway, which is found in a wide range of organisms, produces reduced sulfur compounds for the biosynthesis of S-containing amino acids and does not lead to direct excretion of sulfide. In the dissimilatory pathway, which is restricted to obligatory anaerobic bacterial and archaeal lineages, sulfate (or sulfur) is the terminal electron acceptor of the respiratory chain producing large quantities of inorganic sulfide. Both pathways start from the activation of sulfate by reaction with ATP to form adenylyl sulfate (APS). In the assimilatory pathway APS is converted to 3'-phosphoadenylyl sulfate (PAPS) and then reduced to sulfite, and sulfite is further reduced to sulfide by the assimilatory sulfite reductase. In the dissimilatory pathway APS is directly reduced to sulfite, and sulfite is further reduced to sulfide by the dissimilatory sulfite reductase. The capacity for oxidation of sulfur is quite widespread among bacteria and archaea, comprising phototrophs and chemolithoautotrophs. The SOX (sulfur-oxidation) system is a well-known sulfur oxidation pathway and is found in both photosynthetic and non-photosynthetic sulfur-oxidizing bacteria. Green sulfur bacteria and purple sulfur bacteria carry out anoxygenic photosynthesis with reduced sulfur compounds such as sulfide and elemental sulfur, as well as thiosulfate (in some species with the SOX system), as the electron donor for photoautotrophic growth. In some chemolithoautotrophic sulfur oxidizers (such as Thiobacillus denitrificans), it has been suggested that dissimilatory sulfur reduction enzymes operate in the reverse direction, forming a sulfur oxidation pathway from sulfite to APS and then to sulfate.

## Assimilatory sulfate reduction, sulfate => H2S (module M00176, complete in this genome)
Step 1: Sulfate <=> Adenylyl sulfate. ATP + Sulfate <=> Diphosphate + Adenylyl sulfate (R00529, EC 2.7.7.4). Catalysed by sulfate adenylyltransferase: sat (C7J89_02870).
Step 2: Adenylyl sulfate => 3'-Phosphoadenylyl sulfate. ATP + Adenylyl sulfate <=> ADP + 3'-Phosphoadenylyl sulfate (R00509, EC 2.7.1.25). Catalysed by adenylylsulfate kinase: cysC (C7J89_02875).
Step 3: 3'-Phosphoadenylyl sulfate => Sulfite. Thioredoxin + 3'-Phosphoadenylyl sulfate <=> Thioredoxin disulfide + Sulfite + Adenosine 3',5'-bisphosphate (R02021, EC 1.8.4.8). Catalysed by phosphoadenosine phosphosulfate reductase: C7J89_02835.
Step 4: Sulfite <=> Hydrogen sulfide. Hydrogen sulfide + 3 NADP+ + 3 H2O <=> Sulfite + 3 NADPH + 3 H+ (R00858, EC 1.8.1.2). Catalysed by sulfite reductase (NADPH) flavoprotein alpha-component: C7J89_02840; sulfite reductase (NADPH) hemoprotein beta-component: C7J89_02845.

## Cysteine biosynthesis, serine => cysteine (module M00021, complete in this genome)
Step 1: L-Serine => O-Acetyl-L-serine. L-Serine + Acetyl-CoA <=> O-Acetyl-L-serine + CoA (R00586, EC 2.3.1.30). Catalysed by serine O-acetyltransferase: cysE (C7J89_13015).
Step 2: O-Acetyl-L-serine + Hydrogen sulfide => L-Cysteine. O-Acetyl-L-serine + Hydrogen sulfide <=> L-Cysteine + Acetate (R00897, EC 2.5.1.47). Catalysed by cysteine synthase: cysK (C7J89_00085).

## Further reactions
- Thiosulfate => Tetrathionate. 2 Thiosulfate + Decylubiquinone <=> Tetrathionate + Decylubiquinol (R07177, EC 1.8.5.2). Catalysed by thiosulfate dehydrogenase (quinone) large subunit: C7J89_02425.
- 3'-Phosphoadenylyl sulfate => Adenylyl sulfate. 3'-Phosphoadenylyl sulfate + H2O <=> Adenylyl sulfate + Orthophosphate (R00508, EC 3.1.3.7). Catalysed by bifunctional oligoribonuclease and PAP phosphatase NrnA: C7J89_07410.
- O-Succinyl-L-homoserine + Hydrogen sulfide => Succinate + L-Homocysteine. O-Succinyl-L-homoserine + Hydrogen sulfide <=> L-Homocysteine + Succinate (R01288, EC 2.5.1.48). Catalysed by cystathionine gamma-synthase: C7J89_01235.
- L-Homocysteine => Hydrogen sulfide. L-Homocysteine + H2O <=> Hydrogen sulfide + Ammonia + 2-Oxobutanoate (R01283, EC 4.4.1.2). Catalysed by cystathionine gamma-lyase / homocysteine desulfhydrase: C7J89_03245.
- L-Homoserine => O-Succinyl-L-homoserine. Succinyl-CoA + L-Homoserine <=> CoA + O-Succinyl-L-homoserine (R01777, EC 2.3.1.46). Catalysed by homoserine O-acetyltransferase/O-succinyltransferase: C7J89_01530.
- Alkanesulfonate => Sulfite. Alkanesulfonate + Reduced FMN + Oxygen <=> Aldehyde + FMN + Sulfite + H2O (R07210, EC 1.14.14.5). Catalysed by FMN reductase: C7J89_00885.
- Methanesulfonic acid => Sulfite. Methanesulfonic acid + Reduced FMN + Oxygen <=> FMN + Sulfite + H2O + Formaldehyde (R10206, EC 1.14.14.34, 1.14.14.5). Catalysed by FMN reductase: C7J89_00885.

## Modules complete in this genome
- Cysteine biosynthesis, serine => cysteine (M00021)
- Assimilatory sulfate reduction, sulfate => H2S (M00176)
